L-isoleucine biosynthesis in Carboxydothermus pertinax

Class: Amino-acid biosynthesis. Proteins placed by automatic annotation (unreviewed entries).

Sub-pathway: 2-oxobutanoate from L-threonine
Step 1 of 1: threonine ammonia-lyase (EC 4.3.1.19). Genes: cpu_13090 (A0A1L8CVC3), cpu_23250 (A0A1L8CY14)
  L-threonine = 2-oxobutanoate + NH4(+) [RHEA:22108]

Sub-pathway: 2-oxobutanoate from pyruvate
Step 1 of 3: (R)-citramalate synthase (EC 2.3.3.21). Genes: cpu_09650 (A0A1L8CU42)
  pyruvate + acetyl-CoA + H2O = (3R)-citramalate + CoA + H(+) [RHEA:19045]

Sub-pathway: L-isoleucine from 2-oxobutanoate
Step 1 of 4: acetolactate synthase (EC 2.2.1.6). Genes: cpu_09700 (A0A1L8CU64), cpu_09730 (A0A1L8CU71), cpu_09720 (A0A1L8CU84), cpu_11820 (A0A1L8CUU5)
  2 pyruvate + H(+) = (2S)-2-acetolactate + CO2 [RHEA:25249]
Step 2 of 4: ketol-acid reductoisomerase (NADP(+)) (EC 1.1.1.86); ketol-acid reductoisomerase [NAD(P)(+)] (EC 1.1.1.383). Genes: ilvC (cpu_09710, A0A1L8CU85)
  (2R)-2,3-dihydroxy-3-methylbutanoate + NADP(+) = (2S)-2-acetolactate + NADPH + H(+) [RHEA:22068]
  (2R,3R)-2,3-dihydroxy-3-methylpentanoate + NADP(+) = (S)-2-ethyl-2-hydroxy-3-oxobutanoate + NADPH + H(+) [RHEA:13493]
Step 3 of 4: dihydroxy-acid dehydratase (EC 4.2.1.9). Genes: ilvD (cpu_09740, A0A1L8CUB5)
  (2R)-2,3-dihydroxy-3-methylbutanoate = 3-methyl-2-oxobutanoate + H2O [RHEA:24809]
  (2R,3R)-2,3-dihydroxy-3-methylpentanoate = (S)-3-methyl-2-oxopentanoate + H2O [RHEA:27694]
Step 4 of 4: branched-chain-amino-acid transaminase (EC 2.6.1.42). Genes: ilvE (cpu_09750, A0A1L8CU48)
  L-leucine + 2-oxoglutarate = 4-methyl-2-oxopentanoate + L-glutamate [RHEA:18321]
  L-valine + 2-oxoglutarate = 3-methyl-2-oxobutanoate + L-glutamate [RHEA:24813]
  L-isoleucine + 2-oxoglutarate = (S)-3-methyl-2-oxopentanoate + L-glutamate [RHEA:24801]
